A KEGG organism pathway
Organism: Nocardioides mesophilus (Prokaryotes > Bacteria > Actinomycetota > Nocardioides)
The steps and any description are KEGG's general ones. This genome's genes are matched to them by orthology.

Reaction sequence 1 (genes listed for only part of it)
(1) Pyruvate => (R)-2-Methylmalate. Reaction R07399. No gene is listed for this step.
(2) (R)-2-Methylmalate <=> 2-Methylmaleate. (R)-2-Methylmalate <=> 2-Methylmaleate + H2O (R03896, EC 4.2.1.35). Catalysed by 3-isopropylmalate/(R)-2-methylmalate dehydratase large subunit: leuC (H9L09_16480); 3-isopropylmalate/(R)-2-methylmalate dehydratase small subunit: leuD (H9L09_16485).
(3) 2-Methylmaleate <=> D-erythro-3-Methylmalate. 2-Methylmaleate + H2O <=> D-erythro-3-Methylmalate (R03898, EC 4.2.1.35). Catalysed by 3-isopropylmalate/(R)-2-methylmalate dehydratase large subunit: leuC; 3-isopropylmalate/(R)-2-methylmalate dehydratase small subunit: leuD.
(4) D-erythro-3-Methylmalate <=> 2-Oxobutanoate. 2-Oxobutanoate + CO2 + NADH + H+ <=> D-erythro-3-Methylmalate + NAD+ (R00994, EC 1.1.1.85). Catalysed by 3-isopropylmalate dehydrogenase: H9L09_16370.

Further reactions
Pyruvate => (S)-2-Acetolactate. (S)-2-Acetolactate + CO2 <=> 2 Pyruvate (R00226, EC 2.2.1.6). Catalysed by acetolactate synthase I/II/III large subunit: H9L09_16320; acetolactate synthase I/III small subunit: ilvN (H9L09_16325).
Itaconate <=> Itaconyl-CoA. ATP + Itaconate + CoA <=> ADP + Orthophosphate + Itaconyl-CoA (R02404, EC 6.2.1.5). Catalysed by succinyl-CoA synthetase beta subunit: sucC (H9L09_13035).
Itaconyl-CoA <=> Itaconate. Succinyl-CoA + Itaconate <=> Succinate + Itaconyl-CoA (R02407, EC 2.8.3.-). Catalysed by itaconate CoA-transferase: H9L09_05805.
(S)-2-Methylmalate <=> (3S)-Citramalyl-CoA. Succinyl-CoA + (S)-2-Methylmalate <=> Succinate + (3S)-Citramalyl-CoA (R03154, EC 2.8.3.22). Catalysed by itaconate CoA-transferase: H9L09_05805.
L-threo-3-Methylaspartate => Mesaconate. L-threo-3-Methylaspartate <=> Mesaconate + Ammonia (R03696, EC 4.3.1.2). Catalysed by methylaspartate ammonia-lyase: H9L09_01760.

The pathway described above: C5-Branched dibasic acid metabolism - Nocardioides mesophilus
KEGG pathway nmes00660
Class: Metabolism > Carbohydrate metabolism
